One subsystem of EMBL GEMs Caryophanon latum DSM 14151, a genome-scale metabolic model of Caryophanon latum DSM 14151: 4 reactions and 4 genes.
The model file names no subsystems; reactions are grouped by the subsystem or pathway that their identifiers have in BiGG, VMH, KEGG or MetaCyc, so a group may be only a fragment of its pathway.

1. Adenylate kinase (Inorganic triphosphate), EC 2.7.4.3
   AMP + Inorganic triphosphate ⇌ ADP + Diphosphate  (cytosol)
   Genes: WP_066462975.1

2. CMP deaminase, EC 3.5.4.12
   CMP + H+ + H2O → Ammonium + UMP  (cytosol)
   Genes: WP_066460937.1

3. CTP synthase  NH3, EC 6.3.4.2
   ATP + Ammonium + UTP → ADP + CTP + 2 H+ + Phosphate  (cytosol)
   Genes: WP_066466341.1

4. 5-Methylcytosine aminohydrolase, EC 3.5.4.1
   H+ + H2O + 5-Methylcytosine ⇌ Ammonium + Thymine  (cytosol)
   Genes: WP_066462703.1

Subsystem: Nucleotide Metabolism